UDP-N-acetyl-alpha-D-glucosamine biosynthesis in Kosakonia cowanii JCM 10956 = DSM 18146

Class: Nucleotide-sugar biosynthesis. Proteins placed by automatic annotation (unreviewed entries).

Sub-pathway: UDP-N-acetyl-alpha-D-glucosamine from N-acetyl-alpha-D-glucosamine 1-phosphate
Step 1 of 1: UDP-N-acetylglucosamine diphosphorylase (EC 2.7.7.23); glucosamine-1-phosphate N-acetyltransferase (EC 2.3.1.157). Genes: glmU (BWI95_07870, A0A807LHN4)
  N-acetyl-alpha-D-glucosamine 1-phosphate + UTP + H(+) = UDP-N-acetyl-alpha-D-glucosamine + diphosphate [RHEA:13509]
  alpha-D-glucosamine 1-phosphate + acetyl-CoA = N-acetyl-alpha-D-glucosamine 1-phosphate + CoA + H(+) [RHEA:13725]
